One subsystem of EMBL GEMs Hirschia baltica ATCC 49814, a genome-scale metabolic model of Hirschia baltica ATCC 49814: 11 reactions and 9 genes.
The model file names no subsystems; reactions are grouped by the subsystem or pathway that their identifiers have in BiGG, VMH, KEGG or MetaCyc, so a group may be only a fragment of its pathway.

reaction | equation | compartment | EC | gene rule | PMID
3-deoxy -D-manno-octulosonic -acid 8-phosphate synthase | D-Arabinose 5-phosphate + H2O + Phosphoenolpyruvate -> 3-Deoxy-D-manno-octulosonate 8-phosphate + Phosphate | cytosol | 2.5.1.55 | WP_015827401.1 | -
3-deoxy-manno-octulosonate-8-phosphatase | H2O + 3-Deoxy-D-manno-octulosonate 8-phosphate -> 3-Deoxy-D-manno-2-octulosonate + Phosphate | cytosol | 3.1.3.45 | - | -
3-deoxy-manno-octulosonate cytidylyltransferase | CTP + 3-Deoxy-D-manno-2-octulosonate -> CMP-3-deoxy-D-manno-octulosonate + Diphosphate | cytosol | 2.7.7.38 | WP_012778237.1 | -
3-deoxy-D-manno-octulosonic acid transferase | CMP-3-deoxy-D-manno-octulosonate + 2,3,2'3'-Tetrakis(beta-hydroxymyristoyl)-D-glucosaminyl-1,6-beta-D-glucosamine 1,4'-bisphosphate -> CMP + H+ + KDO-lipid IV(A) | cytosol | 2.4.99.12 | WP_015826848.1 | -
3-deoxy-D-manno-octulosonic acid transferase | CMP-3-deoxy-D-manno-octulosonate + KDO-lipid IV(A) -> CMP + H+ + KDO(2)-lipid IV(A) | cytosol | 2.4.99.13 | WP_015826848.1 | -
UDP-N-acetylglucosamine acyltransferase | (R)-3-Hydroxytetradecanoyl-[acyl-carrier protein] + UDP-N-acetyl-D-glucosamine <-> Acyl carrier protein + UDP-3-O-(3-hydroxytetradecanoyl)-N-acetylglucosamine | cytosol | 2.3.1.129 | WP_015827544.1 or (WP_015827544.1 and WP_015827772.1) | -
UDP-3-O-acetylglucosamine deacetylase | H2O + UDP-3-O-(3-hydroxytetradecanoyl)-N-acetylglucosamine -> Acetate + UDP-3-O-(3-hydroxytetradecanoyl)-D-glucosamine | cytosol | 3.5.1.108 | WP_015826259.1 | -
UDP-3-O-(3-hydroxymyristoyl)glucosamine acyltransferase | (R)-3-Hydroxytetradecanoyl-[acyl-carrier protein] + UDP-3-O-(3-hydroxytetradecanoyl)-D-glucosamine -> Acyl carrier protein + H+ + UDP-2,3-bis(3-hydroxytetradecanoyl)glucosamine | cytosol | 2.3.1.191 | WP_015828156.1 | -
Lipid A disaccaride synthase | 2,3-Bis(3-hydroxytetradecanoyl)-beta-D-glucosaminyl 1-phosphate + UDP-2,3-bis(3-hydroxytetradecanoyl)glucosamine -> H+ + Lipid A Disaccharide + UDP | cytosol | 2.4.1.182 | WP_015827542.1 | -
Tetraacyldisaccharide 4'kinase | ATP + Lipid A Disaccharide -> ADP + H+ + 2,3,2'3'-Tetrakis(beta-hydroxymyristoyl)-D-glucosaminyl-1,6-beta-D-glucosamine 1,4'-bisphosphate | cytosol | 2.7.1.130 | WP_015826847.1 | -
UDP-sugar hydrolase | H2O + UDP-2,3-bis(3-hydroxytetradecanoyl)glucosamine -> 2 H+ + 2,3-Bis(3-hydroxytetradecanoyl)-beta-D-glucosaminyl 1-phosphate + UMP | cytosol | 3.6.1.54 | - | -

Genes: WP_012778237.1, WP_015827401.1, WP_015827542.1, WP_015826848.1, WP_015826847.1, WP_015828156.1, WP_015827544.1, WP_015827772.1, WP_015826259.1

Subsystem: Lipopolysaccharide Biosynthesis / Recycling